Valine, leucine and isoleucine degradation - Sandaracinus amylolyticus
KEGG pathway samy00280
Organism: Sandaracinus amylolyticus (Prokaryotes > Bacteria > Myxococcota > Sandaracinus)
Genes are placed on KEGG's reference pathway by orthology. The organism may not use every step.
Class: Metabolism > Amino acid metabolism

Leucine degradation, leucine => acetoacetate + acetyl-CoA (module M00036, partly present):
1. L-Leucine <=> 4-Methyl-2-oxopentanoate. L-Leucine + 2-Oxoglutarate <=> 4-Methyl-2-oxopentanoate + L-Glutamate (R01090, EC 2.6.1.42). Catalysed by branched-chain amino acid aminotransferase: DB32_004039, DB32_004546, DB32_006067.
2. 4-Methyl-2-oxopentanoate + Enzyme N6-(lipoyl)lysine => [Dihydrolipoyllysine-residue (2-methylpropanoyl)transferase] S-(3-methylbutanoyl)dihydrolipoyllysine. 4-Methyl-2-oxopentanoate + Thiamin diphosphate <=> 3-Methyl-1-hydroxybutyl-ThPP + CO2 (R07601, EC 1.2.4.4). Catalysed by 2-oxoisovalerate dehydrogenase E1 component subunit alpha: DB32_007734; 2-oxoisovalerate dehydrogenase E1 component subunit beta: DB32_007733. Then: 3-Methyl-1-hydroxybutyl-ThPP + Enzyme N6-(lipoyl)lysine <=> [Dihydrolipoyllysine-residue (2-methylpropanoyl)transferase] S-(3-methylbutanoyl)dihydrolipoyllysine + Thiamin diphosphate (R07602, EC 1.2.4.4). Catalysed by 2-oxoisovalerate dehydrogenase E1 component subunit alpha: DB32_007734; 2-oxoisovalerate dehydrogenase E1 component subunit beta: DB32_007733.
3. [Dihydrolipoyllysine-residue (2-methylpropanoyl)transferase] S-(3-methylbutanoyl)dihydrolipoyllysine => 3-Methylbutanoyl-CoA + Enzyme N6-(dihydrolipoyl)lysine. Reaction R04097. No gene is listed for this step.
4. Enzyme N6-(dihydrolipoyl)lysine => Enzyme N6-(lipoyl)lysine. Enzyme N6-(dihydrolipoyl)lysine + NAD+ <=> Enzyme N6-(lipoyl)lysine + NADH + H+ (R07618, EC 1.8.1.4). Catalysed by dihydrolipoyl dehydrogenase: DB32_005885.
5. From the product of step 3: 3-Methylbutanoyl-CoA => 3-Methylcrotonyl-CoA. 3-Methylbutanoyl-CoA + FAD <=> 3-Methylcrotonyl-CoA + FADH2 (R04095, EC 1.3.8.4, 1.3.8.7). Catalysed by acyl-CoA dehydrogenase: DB32_001651, DB32_002690, DB32_004829, DB32_006198, DB32_006477, DB32_006890; isovaleryl-CoA dehydrogenase: DB32_004384.
6. 3-Methylcrotonyl-CoA => 3-Methylglutaconyl-CoA. ATP + 3-Methylcrotonyl-CoA + HCO3- <=> ADP + Orthophosphate + 3-Methylglutaconyl-CoA (R04138, EC 6.4.1.4). Catalysed by 3-methylcrotonyl-CoA carboxylase alpha subunit: DB32_001854, DB32_004587; 3-methylcrotonyl-CoA carboxylase beta subunit: DB32_004727.
7. 3-Methylglutaconyl-CoA <=> (S)-3-Hydroxy-3-methylglutaryl-CoA. Reaction R02085. No gene is listed for this step.
8. (S)-3-Hydroxy-3-methylglutaryl-CoA => Acetoacetate. (S)-3-Hydroxy-3-methylglutaryl-CoA <=> Acetyl-CoA + Acetoacetate (R01360, EC 4.1.3.4). Catalysed by hydroxymethylglutaryl-CoA lyase: DB32_004035.

Further reactions:
* Propanoyl-CoA => (S)-Methylmalonyl-CoA. ATP + Propanoyl-CoA + HCO3- <=> ADP + Orthophosphate + (S)-Methylmalonyl-CoA (R01859, EC 6.4.1.3). Catalysed by propionyl-CoA carboxylase beta subunit: DB32_004905.
* (R)-Methylmalonyl-CoA <=> Succinyl-CoA (R00833, EC 5.4.99.2). Catalysed by methylmalonyl-CoA mutase: DB32_003976, DB32_003977.
* L-Leucine <=> 4-Methyl-2-oxopentanoate. L-Leucine + H2O + NAD+ <=> 4-Methyl-2-oxopentanoate + Ammonia + NADH + H+ (R01088, EC 1.4.1.9). Catalysed by leucine dehydrogenase: DB32_008313.
* 3-Methyl-2-oxobutanoic acid + Thiamin diphosphate => 2-Methyl-1-hydroxypropyl-ThPP. 3-Methyl-2-oxobutanoic acid + Thiamin diphosphate <=> 2-Methyl-1-hydroxypropyl-ThPP + CO2 (R07599, EC 1.2.4.4). Catalysed by 2-oxoisovalerate dehydrogenase E1 component subunit alpha: DB32_007734; 2-oxoisovalerate dehydrogenase E1 component subunit beta: DB32_007733.
* 2-Methyl-1-hydroxypropyl-ThPP + Enzyme N6-(lipoyl)lysine <=> [Dihydrolipoyllysine-residue (2-methylpropanoyl)transferase] S-(2-methylpropanoyl)dihydrolipoyllysine + Thiamin diphosphate (R07600, EC 1.2.4.4). Catalysed by 2-oxoisovalerate dehydrogenase E1 component subunit alpha: DB32_007734; 2-oxoisovalerate dehydrogenase E1 component subunit beta: DB32_007733.
* (S)-3-Methyl-2-oxopentanoic acid + Thiamin diphosphate => 2-Methyl-1-hydroxybutyl-ThPP. (S)-3-Methyl-2-oxopentanoic acid + Thiamin diphosphate <=> 2-Methyl-1-hydroxybutyl-ThPP + CO2 (R07603, EC 1.2.4.4). Catalysed by 2-oxoisovalerate dehydrogenase E1 component subunit alpha: DB32_007734; 2-oxoisovalerate dehydrogenase E1 component subunit beta: DB32_007733.
* Enzyme N6-(lipoyl)lysine + 2-Methyl-1-hydroxybutyl-ThPP => [Dihydrolipoyllysine-residue (2-methylpropanoyl)transferase] S-(2-methylbutanoyl)dihydrolipoyllysine + Thiamin diphosphate. 2-Methyl-1-hydroxybutyl-ThPP + Enzyme N6-(lipoyl)lysine <=> [Dihydrolipoyllysine-residue (2-methylpropanoyl)transferase] S-(2-methylbutanoyl)dihydrolipoyllysine + Thiamin diphosphate (R07604, EC 1.2.4.4). Catalysed by 2-oxoisovalerate dehydrogenase E1 component subunit alpha: DB32_007734; 2-oxoisovalerate dehydrogenase E1 component subunit beta: DB32_007733.
* (S)-2-Methylbutanoyl-CoA => 2-Methylbut-2-enoyl-CoA. (S)-2-Methylbutanoyl-CoA + Acceptor <=> 2-Methylbut-2-enoyl-CoA + Reduced acceptor (R03172, EC 1.3.8.1, 1.3.8.7). Catalysed by butyryl-CoA dehydrogenase: DB32_003026; acyl-CoA dehydrogenase: DB32_001651, DB32_002690, DB32_004829, DB32_006198, DB32_006477, DB32_006890.
* 2-Methylbut-2-enoyl-CoA => (2S,3S)-3-Hydroxy-2-methylbutanoyl-CoA. (2S,3S)-3-Hydroxy-2-methylbutanoyl-CoA <=> 2-Methylbut-2-enoyl-CoA + H2O (R04204, EC 4.2.1.17). Catalysed by 3-hydroxyacyl-CoA dehydrogenase / enoyl-CoA hydratase / 3-hydroxybutyryl-CoA epimerase: DB32_001948.
* (2S,3S)-3-Hydroxy-2-methylbutanoyl-CoA <=> 2-Methylacetoacetyl-CoA. (2S,3S)-3-Hydroxy-2-methylbutanoyl-CoA + NAD+ <=> 2-Methylacetoacetyl-CoA + NADH + H+ (R04203, EC 1.1.1.35). Catalysed by 3-hydroxyacyl-CoA dehydrogenase / enoyl-CoA hydratase / 3-hydroxybutyryl-CoA epimerase: DB32_001948.
* 2-Methylacetoacetyl-CoA => Propanoyl-CoA + Acetyl-CoA. Propanoyl-CoA + Acetyl-CoA <=> CoA + 2-Methylacetoacetyl-CoA (R00927, EC 2.3.1.16). Catalysed by acetyl-CoA acyltransferase: DB32_001947, DB32_005864.
* Acetyl-CoA <=> Acetoacetyl-CoA. 2 Acetyl-CoA <=> CoA + Acetoacetyl-CoA (R00238, EC 2.3.1.16, 2.3.1.9). Catalysed by acetyl-CoA C-acetyltransferase: DB32_000278, DB32_001564, DB32_004176, DB32_008463; acetyl-CoA acyltransferase: DB32_001947, DB32_005864.
* Acetyl-CoA + Acetoacetyl-CoA => (S)-3-Hydroxy-3-methylglutaryl-CoA. (S)-3-Hydroxy-3-methylglutaryl-CoA + CoA <=> Acetyl-CoA + H2O + Acetoacetyl-CoA (R01978, EC 2.3.3.10). Catalysed by hydroxymethylglutaryl-CoA synthase: DB32_006705.
* 2-Methylpropanoyl-CoA => 2-Methylprop-2-enoyl-CoA. 2-Methylpropanoyl-CoA + Acceptor <=> 2-Methylprop-2-enoyl-CoA + Reduced acceptor (R02661, EC 1.3.8.1, 1.3.8.7). Catalysed by butyryl-CoA dehydrogenase: DB32_003026; acyl-CoA dehydrogenase: DB32_001651, DB32_002690, DB32_004829, DB32_006198, DB32_006477, DB32_006890.
* 2-Methylprop-2-enoyl-CoA => (S)-3-Hydroxyisobutyryl-CoA. 2-Methylprop-2-enoyl-CoA + H2O <=> (S)-3-Hydroxyisobutyryl-CoA (R04224, EC 4.2.1.17). Catalysed by 3-hydroxyacyl-CoA dehydrogenase / enoyl-CoA hydratase / 3-hydroxybutyryl-CoA epimerase: DB32_001948.
* (S)-Methylmalonate semialdehyde => Methylmalonate. (S)-Methylmalonate semialdehyde + NAD+ + H2O <=> Methylmalonate + NADH + H+ (R03869, EC 1.2.1.3). Catalysed by aldehyde dehydrogenase (NAD+): DB32_002546, DB32_003544.
* Methylmalonate => (R)-Methylmalonyl-CoA. Methylmalonate + CoA + ATP <=> (R)-Methylmalonyl-CoA + AMP + Diphosphate (R03383, EC 6.2.1.-). Catalysed by malonyl-CoA/methylmalonyl-CoA synthetase: DB32_000790.
* 3-Methylcrotonyl-CoA <=> 3-Hydroxyisovaleryl-CoA. 3-Hydroxyisovaleryl-CoA <=> 3-Methylcrotonyl-CoA + H2O (R04137, EC 4.2.1.17). Catalysed by 3-hydroxyacyl-CoA dehydrogenase / enoyl-CoA hydratase / 3-hydroxybutyryl-CoA epimerase: DB32_001948.
* Acetoacetate <=> Acetoacetyl-CoA. Succinyl-CoA + Acetoacetate <=> Succinate + Acetoacetyl-CoA (R00410, EC 2.8.3.5). Catalysed by 3-oxoacid CoA-transferase subunit A: DB32_004336, DB32_006539; 3-oxoacid CoA-transferase subunit B: DB32_004337, DB32_006538.
* L-Valine <=> 3-Methyl-2-oxobutanoic acid. L-Valine + 2-Oxoglutarate <=> 3-Methyl-2-oxobutanoic acid + L-Glutamate (R01214, EC 2.6.1.42). Catalysed by branched-chain amino acid aminotransferase: DB32_004039, DB32_004546, DB32_006067.
* L-Valine <=> 3-Methyl-2-oxobutanoic acid. L-Valine + H2O + NAD+ <=> 3-Methyl-2-oxobutanoic acid + Ammonia + NADH + H+ (R01434, EC 1.4.1.9). Catalysed by leucine dehydrogenase: DB32_008313.
* 2-Methyl-3-oxopropanoate => Propanoyl-CoA. 2-Methyl-3-oxopropanoate + CoA + NAD+ <=> Propanoyl-CoA + CO2 + NADH + H+ (R00922, EC 1.2.1.27). Catalysed by malonate-semialdehyde dehydrogenase (acetylating) / methylmalonate-semialdehyde dehydrogenase: DB32_002170.
* L-Isoleucine <=> (S)-3-Methyl-2-oxopentanoic acid. L-Isoleucine + 2-Oxoglutarate <=> (S)-3-Methyl-2-oxopentanoic acid + L-Glutamate (R02199, EC 2.6.1.42). Catalysed by branched-chain amino acid aminotransferase: DB32_004039, DB32_004546, DB32_006067.
* L-3-Aminoisobutanoate <=> (S)-Methylmalonate semialdehyde. L-3-Aminoisobutanoate + 2-Oxoglutarate <=> (S)-Methylmalonate semialdehyde + L-Glutamate (R04188, EC 2.6.1.22). Catalysed by 4-aminobutyrate aminotransferase / (S)-3-amino-2-methylpropionate transaminase / 5-aminovalerate transaminase: DB32_000524.
